Methionine salvage pathway

Organism: Panicum hallii ("FIL2")
Source: Plant Reactome R-PHA-1119624; GO: L-methionine salvage (GO:0071267)

Inferred computationally, by protein orthology, from the curated rice pathway; names of forms and residue numbers follow that pathway's proteins.

Part of: Amino acid metabolism

Steps in order:

Reaction 1: Methionine adenosyltransferase
Inputs: L-Met + ATP + H2O
Outputs: AdoMet + Pi + PPi
Takes place in: cytosol
Catalysed by: S-adenosylmethionine synthetases, methionine adenosyltransferase activity (EC 2.5.1.6)
Where:
  L-Met = L-methionine zwitterion
  AdoMet = S-adenosyl-L-methionine zwitterion
  S-adenosylmethionine synthetases = any of Homologues of S-adenosylmethionine synthetase (LOC_OS05G04510.1), GQ55_5G401900, GQ55_5G385900
  Homologues of S-adenosylmethionine synthetase (LOC_OS05G04510.1) = any of GQ55_3G103700, GQ55_9G068700
Follows, from another pathway: 5-methyltetrahydropteroyltriglutamate--homocysteine S-methyltransferase (in S-adenosyl-L-methionine cycle)
Followed by: step 2

Reaction 2: 1-aminocyclopropane-1-carboxylate synthase
Inputs: AdoMet
Outputs: 5'-methylthioadenosine + 1-aminocyclopropane-1-carboxylate
Takes place in: cytosol
Catalysed by: aminocyclopropane carboxylate synthetase, 1-aminocyclopropane-1-carboxylate synthase activity (EC 4.4.1.14)
Where:
  5'-methylthioadenosine = 5'-S-methyl-5'-thioadenosine
  1-aminocyclopropane-1-carboxylate = 1-aminocyclopropanecarboxylic acid
  aminocyclopropane carboxylate synthetase = any of GQ55_7G255100, GQ55_3G137200, GQ55_5G511500, GQ55_9G102000
Followed by: step 3
Leads on, in another pathway, to: 1-aminocyclopropane-1-carboxylate oxidase (in Ethylene biosynthesis from methionine)

Reaction 3: Methylthioadenosine nucleosidase
Inputs: 5'-methylthioadenosine + H2O
Outputs: 5-methylthioribose + Ade
Takes place in: cytosol
Catalysed by: GQ55_4G364300, methylthioadenosine nucleosidase activity (EC 3.2.2.16)
Where:
  5-methylthioribose = S-methyl-5-thio-D-ribose
  Ade = adenine
Followed by: step 4

Reaction 4: 5-methylthioribose kinase
Inputs: ATP + 5-methylthioribose
Outputs: ADP + 5-methylthioribose-1-phosphate
Takes place in: cytosol
Catalysed by: GQ55_7G325400, S-methyl-5-thioribose kinase activity (EC 2.7.1.100)
Where:
  5-methylthioribose-1-phosphate = S-methyl-5-thio-alpha-D-ribose 1-phosphate
Followed by: step 5

Reaction 5: 5-methylthioribose-1-phosphate isomerase
Inputs: 5-methylthioribose-1-phosphate
Outputs: 5-methylthioribulose-1-phosphate
Takes place in: cytosol
Catalysed by: GQ55_8G116300, S-methyl-5-thioribose-1-phosphate isomerase activity (EC 5.3.1.23)
Where:
  5-methylthioribulose-1-phosphate = S-methyl-5-thio-D-ribulose 1-phosphate

Participating genes (11): GQ55_3G103700, GQ55_3G137200, GQ55_4G364300, GQ55_5G385900, GQ55_5G401900, GQ55_5G511500, GQ55_7G255100, GQ55_7G325400, GQ55_8G116300, GQ55_9G068700, GQ55_9G102000